Myo-inositol degradation into acetyl-CoA in Halanaerobium kushneri

Class: Polyol metabolism. Proteins placed by automatic annotation (unreviewed entries).

Sub-pathway: acetyl-CoA from myo-inositol
Step 2 of 7: myo-inosose-2 dehydratase (EC 4.2.1.44). Genes: iolE (SAMN05421834_102104, A0A1N6QYT2)
  scyllo-inosose = 3D-3,5/4-trihydroxycyclohexane-1,2-dione + H2O [RHEA:14065]
Step 5 of 7: 5-dehydro-2-deoxygluconokinase (EC 2.7.1.92). Genes: iolC (SAMN05421834_102107, A0A1N6QYY8)
  5-dehydro-2-deoxy-D-gluconate + ATP = 6-phospho-5-dehydro-2-deoxy-D-gluconate + ADP + H(+) [RHEA:13497]
